Organism: Phyllostachys edulis
Source: MapMan bin assignment (PLAZA 5.0)

Genes assigned to this bin (2):
- PH02Gene22601
- PH02Gene09789

MapMan bin: Solute transport > carrier-mediated transport > MFS superfamily > organic anion transporter (OATP)
Identifier: 24.2.2.12
Parent bin: Solute transport > carrier-mediated transport > MFS superfamily
